A KEGG organism pathway
Organism: Anaerobacillus isosaccharinicus (Prokaryotes > Bacteria > Bacilli > Anaerobacillus)
Genes are placed on KEGG's reference pathway by orthology. The organism may not use every step.

[Reactions]
- 4-Aminobutanoate <=> Succinate semialdehyde. 4-Aminobutanoate + 2-Oxoglutarate <=> Succinate semialdehyde + L-Glutamate (R01648, EC 2.6.1.19). Catalysed by 4-aminobutyrate aminotransferase / (S)-3-amino-2-methylpropionate transaminase / 5-aminovalerate transaminase: gabT (AWH56_019845).
- L-Glutamate <=> Ammonia + 2-Oxoglutarate. L-Glutamate + NAD+ + H2O <=> 2-Oxoglutarate + Ammonia + NADH + H+ (R00243, EC 1.4.1.2). Catalysed by glutamate dehydrogenase: AWH56_025065.
- L-Glutamate <=> Ammonia + 2-Oxoglutarate. L-Glutamate + NADP+ + H2O <=> 2-Oxoglutarate + Ammonia + NADPH + H+ (R00248, EC 1.4.1.13, 1.4.1.4). Catalysed by glutamate dehydrogenase (NADP+): gdhA (AWH56_023555); glutamate synthase (NADPH) large chain: AWH56_003290.
- L-Glutamine + 2-Oxoglutarate => L-Glutamate. 2 L-Glutamate + NADP+ <=> L-Glutamine + 2-Oxoglutarate + NADPH + H+ (R00114, EC 1.4.1.13). Catalysed by glutamate synthase (NADPH) large chain: AWH56_003290.
- L-Glutamate => L-Glutamine. ATP + L-Glutamate + Ammonia <=> ADP + Orthophosphate + L-Glutamine (R00253, EC 6.3.1.2). Catalysed by glutamine synthetase: glnA (AWH56_017795).
- L-Glutamine => Ammonia + L-Glutamate. L-Glutamine + H2O <=> L-Glutamate + Ammonia (R00256, EC 3.5.1.2, 6.3.5.5). Catalysed by glutaminase: glsA (AWH56_016550); carbamoyl-phosphate synthase large subunit: AWH56_015505, carB (AWH56_016940), AWH56_019660; carbamoyl-phosphate synthase small subunit: AWH56_015500, carA (AWH56_016935); phosphoribosylformylglycinamidine synthase subunit PurQ / glutaminase: purQ (AWH56_009835).
- L-Glutamine => Carbamoyl phosphate. 2 ATP + L-Glutamine + HCO3- + H2O <=> 2 ADP + Orthophosphate + L-Glutamate + Carbamoyl phosphate (R00575, EC 6.3.5.5). Catalysed by carbamoyl-phosphate synthase large subunit: AWH56_015505, carB, AWH56_019660; carbamoyl-phosphate synthase small subunit: AWH56_015500, carA.
- 2-Oxoglutaramate => 2-Oxoglutarate. 2-Oxoglutaramate + H2O <=> 2-Oxoglutarate + Ammonia (R00269, EC 3.5.1.3). Catalysed by omega-amidase: AWH56_022750.
- L-Glutamine => D-Glucosamine 6-phosphate. L-Glutamine + D-Fructose 6-phosphate <=> L-Glutamate + D-Glucosamine 6-phosphate (R00768, EC 2.6.1.16). Catalysed by glutamine---fructose-6-phosphate transaminase (isomerizing): glmS (AWH56_008355).
- L-Glutamine => 5-Phosphoribosylamine. 5-Phosphoribosylamine + Diphosphate + L-Glutamate <=> L-Glutamine + 5-Phospho-alpha-D-ribose 1-diphosphate + H2O (R01072, EC 2.4.2.14). Catalysed by amidophosphoribosyltransferase: purF (AWH56_009845).
- (S)-1-Pyrroline-5-carboxylate <=> L-Glutamate. (S)-1-Pyrroline-5-carboxylate + NAD+ + 2 H2O <=> L-Glutamate + NADH + H+ (R00707, EC 1.2.1.88). Catalysed by 1-pyrroline-5-carboxylate dehydrogenase: pruA (AWH56_009335).
- (S)-1-Pyrroline-5-carboxylate <=> L-Glutamate. (S)-1-Pyrroline-5-carboxylate + NADP+ + 2 H2O <=> L-Glutamate + NADPH + H+ (R00708, EC 1.2.1.88). Catalysed by 1-pyrroline-5-carboxylate dehydrogenase: pruA.
- Pyruvate => L-Alanine. L-Alanine + NAD+ + H2O <=> Pyruvate + Ammonia + NADH + H+ (R00396, EC 1.4.1.1). Catalysed by alanine dehydrogenase: ald (AWH56_015020).
- L-Alanine => Pyruvate. L-Alanine + Glyoxylate <=> Pyruvate + Glycine (R00369, EC 2.6.1.44). Catalysed by alanine-glyoxylate transaminase / serine-glyoxylate transaminase / serine-pyruvate transaminase: AWH56_024605.
- 2-Oxosuccinamate => Oxaloacetate. 2-Oxosuccinamate + H2O <=> Oxaloacetate + Ammonia (R00348, EC 3.5.1.3). Catalysed by omega-amidase: AWH56_022750.
- L-Aspartate <=> Oxaloacetate. L-Aspartate + 2-Oxoglutarate <=> Oxaloacetate + L-Glutamate (R00355, EC 2.6.1.1). Catalysed by aspartate aminotransferase: AWH56_024680.
- L-Aspartate => Oxaloacetate. L-Aspartate + H2O + Oxygen <=> Oxaloacetate + Ammonia + Hydrogen peroxide (R00357, EC 1.4.3.16, 1.4.3.2). Catalysed by L-aspartate oxidase: nadB (AWH56_001140); L-amino-acid oxidase: AWH56_019780.
- L-Asparagine => L-Aspartate. L-Asparagine + H2O <=> L-Aspartate + Ammonia (R00485, EC 3.5.1.1). Catalysed by L-asparaginase: AWH56_025060.
- L-Aspartate => Fumarate. L-Aspartate <=> Fumarate + Ammonia (R00490, EC 4.3.1.1). Catalysed by aspartate ammonia-lyase: aspA (AWH56_014860).
- L-Aspartate <=> L-Asparagine. ATP + L-Aspartate + L-Glutamine + H2O <=> AMP + Diphosphate + L-Asparagine + L-Glutamate (R00578, EC 6.3.5.4). Catalysed by asparagine synthase (glutamine-hydrolysing): asnB (AWH56_004390), asnB (AWH56_004905), asnB (AWH56_025710).
- L-Aspartate => N6-(1,2-Dicarboxyethyl)-AMP. GTP + IMP + L-Aspartate <=> GDP + Orthophosphate + N6-(1,2-Dicarboxyethyl)-AMP (R01135, EC 6.3.4.4). Catalysed by adenylosuccinate synthase: AWH56_006980.
- N6-(1,2-Dicarboxyethyl)-AMP => Fumarate. N6-(1,2-Dicarboxyethyl)-AMP <=> Fumarate + AMP (R01083, EC 4.3.2.2). Catalysed by adenylosuccinate lyase: purB (AWH56_009820).
- L-Aspartate => N-Carbamoyl-L-aspartate. Carbamoyl phosphate + L-Aspartate <=> Orthophosphate + N-Carbamoyl-L-aspartate (R01397, EC 2.1.3.2). Catalysed by aspartate carbamoyltransferase catalytic subunit: AWH56_016925.
- L-Aspartate => N-(L-Arginino)succinate. ATP + L-Citrulline + L-Aspartate <=> AMP + Diphosphate + N-(L-Arginino)succinate (R01954, EC 6.3.4.5). Catalysed by argininosuccinate synthase: AWH56_014160.
- N-(L-Arginino)succinate => Fumarate. N-(L-Arginino)succinate <=> Fumarate + L-Arginine (R01086, EC 4.3.2.1). Catalysed by argininosuccinate lyase: argH (AWH56_014165).

The pathway described above: Alanine, aspartate and glutamate metabolism - Anaerobacillus isosaccharinicus
KEGG pathway aia00250
Class: Metabolism > Amino acid metabolism
